Pantothenate and CoA biosynthesis - Proteus appendicitidis
KEGG pathway papp00770
Organism: Proteus appendicitidis (Prokaryotes > Bacteria > Enterobacteria > Proteus)
Derived from the reference map by orthology, which does not show that the pathway is active here.
Only part of this genome's gene assignments is listed here.
Class: Metabolism > Metabolism of cofactors and vitamins

## Pantothenate biosynthesis, valine/L-aspartate => pantothenate (module M00119, complete in this genome)
1) L-Valine <=> 3-Methyl-2-oxobutanoic acid. L-Valine + 2-Oxoglutarate <=> 3-Methyl-2-oxobutanoic acid + L-Glutamate (R01214, EC 2.6.1.42). Catalysed by branched-chain amino acid aminotransferase: ilvE (QQS39_01100).
2) 3-Methyl-2-oxobutanoic acid => 2-Dehydropantoate. 5,10-Methylenetetrahydrofolate + 3-Methyl-2-oxobutanoic acid + H2O <=> Tetrahydrofolate + 2-Dehydropantoate (R01226, EC 2.1.2.11). Catalysed by 3-methyl-2-oxobutanoate hydroxymethyltransferase: panB (QQS39_04175).
3) 2-Dehydropantoate <=> (R)-Pantoate. (R)-Pantoate + NADP+ <=> 2-Dehydropantoate + NADPH + H+ (R02472, EC 1.1.1.169). Catalysed by 2-dehydropantoate 2-reductase: panE (QQS39_03670).
4) New starting compound: L-Aspartate => beta-Alanine. L-Aspartate <=> beta-Alanine + CO2 (R00489, EC 4.1.1.11). Catalysed by aspartate 1-decarboxylase: panD (QQS39_04165).
5) (R)-Pantoate + beta-Alanine => Pantothenate. ATP + (R)-Pantoate + beta-Alanine <=> AMP + Diphosphate + Pantothenate (R02473, EC 6.3.2.1). Catalysed by pantoate--beta-alanine ligase: panC (QQS39_04170).

## Coenzyme A biosynthesis, pantothenate => CoA (module M00120, complete in this genome)
1) Pantothenate => D-4'-Phosphopantothenate. ATP + Pantothenate <=> ADP + D-4'-Phosphopantothenate (R03018, EC 2.7.1.33). Catalysed by type I pantothenate kinase: coaA (QQS39_00795).
2) D-4'-Phosphopantothenate => (R)-4'-Phosphopantothenoyl-L-cysteine. CTP + D-4'-Phosphopantothenate + L-Cysteine <=> CMP + Diphosphate + (R)-4'-Phosphopantothenoyl-L-cysteine (R04231, EC 6.3.2.5). Catalysed by phosphopantothenoylcysteine decarboxylase / phosphopantothenate---cysteine ligase: coaBC (QQS39_00085).
3) (R)-4'-Phosphopantothenoyl-L-cysteine => Pantetheine 4'-phosphate. (R)-4'-Phosphopantothenoyl-L-cysteine <=> Pantetheine 4'-phosphate + CO2 (R03269, EC 4.1.1.36). Catalysed by phosphopantothenoylcysteine decarboxylase / phosphopantothenate---cysteine ligase: coaBC.
4) Pantetheine 4'-phosphate <=> Dephospho-CoA. ATP + Pantetheine 4'-phosphate <=> Diphosphate + Dephospho-CoA (R03035, EC 2.7.7.3). Catalysed by pantetheine-phosphate adenylyltransferase: coaD (QQS39_00135).
5) Dephospho-CoA => CoA. ATP + Dephospho-CoA <=> ADP + CoA (R00130, EC 2.7.1.24). Catalysed by dephospho-CoA kinase: coaE (QQS39_13760).

## Further reactions
* 3-Aminopropanal => beta-Alanine. 3-Aminopropanal + NAD+ + H2O <=> beta-Alanine + NADH + H+ (R00904, EC 1.2.1.3). Catalysed by aldehyde dehydrogenase (NAD+): QQS39_14030.
* Pantetheine 4'-phosphate <=> Dephospho-CoA. Dephospho-CoA + H2O <=> Pantetheine 4'-phosphate + AMP (R03036, EC 3.6.1.9). Catalysed by nucleoside triphosphate diphosphatase: mazG (QQS39_04280).
* CoA + Apo-[acyl-carrier protein] => Acyl-carrier protein + Adenosine 3',5'-bisphosphate. CoA + Apo-[acyl-carrier protein] <=> Adenosine 3',5'-bisphosphate + Acyl-carrier protein (R01625, EC 2.7.8.7). Catalysed by holo-[acyl-carrier protein] synthase: acpS (QQS39_13175), acpS (QQS39_17695).
* Pyruvate => (S)-2-Acetolactate. (S)-2-Acetolactate + CO2 <=> 2 Pyruvate (R00226, EC 2.2.1.6). Catalysed by acetolactate synthase I/II/III large subunit: ilvG (QQS39_01090), ilvB (QQS39_02085), alsS (QQS39_10285); acetolactate synthase I/III small subunit: ilvN (QQS39_02090); acetolactate synthase II small subunit: ilvM (QQS39_01095).
* (S)-2-Acetolactate => (R)-2,3-Dihydroxy-3-methylbutanoate. (R)-2,3-Dihydroxy-3-methylbutanoate + NADP+ <=> (S)-2-Acetolactate + NADPH + H+ (R04439, EC 1.1.1.86). Catalysed by ketol-acid reductoisomerase: ilvC (QQS39_01120).
* (R)-2,3-Dihydroxy-3-methylbutanoate => 3-Methyl-2-oxobutanoic acid. (R)-2,3-Dihydroxy-3-methylbutanoate <=> 3-Methyl-2-oxobutanoic acid + H2O (R04441, EC 4.2.1.9). Catalysed by dihydroxy-acid dehydratase: ilvD (QQS39_01105).
* Pantetheine => Pantetheine 4'-phosphate. ATP + Pantetheine <=> ADP + Pantetheine 4'-phosphate (R02971, EC 2.7.1.33). Catalysed by type I pantothenate kinase: coaA.
* N-((R)-Pantothenoyl)-L-cysteine => (R)-4'-Phosphopantothenoyl-L-cysteine. ATP + N-((R)-Pantothenoyl)-L-cysteine <=> ADP + (R)-4'-Phosphopantothenoyl-L-cysteine (R04391, EC 2.7.1.33). Catalysed by type I pantothenate kinase: coaA.

## Modules complete in this genome
* Valine/isoleucine biosynthesis, pyruvate => valine / 2-oxobutanoate => isoleucine (M00019)
* Pantothenate biosynthesis, valine/L-aspartate => pantothenate (M00119)
* Coenzyme A biosynthesis, pantothenate => CoA (M00120)
